Pathway: Ascorbate and aldarate metabolism - Croceicoccus marinus
KEGG pathway cman00053
Organism: Croceicoccus marinus (Prokaryotes > Bacteria > Alphaproteobacteria > Croceicoccus)
Genes are placed on KEGG's reference pathway by orthology. The organism may not use every step.
Class: Metabolism > Carbohydrate metabolism

Reactions:
  UDP-glucose => UDP-glucuronate. UDP-glucose + H2O + 2 NAD+ <=> UDP-glucuronate + 2 NADH + 2 H+ (R00286, EC 1.1.1.22). Catalysed by UDPglucose 6-dehydrogenase: A9D14_10645.
  L-Gulonate <=> L-Gulono-1,4-lactone. L-Gulono-1,4-lactone + H2O <=> L-Gulonate (R02933, EC 3.1.1.17). Catalysed by gluconolactonase: A9D14_07935.
  L-Galactose => L-Galactono-1,4-lactone. L-Galactose + NAD+ <=> L-Galactono-1,4-lactone + NADH + H+ (R07675, EC 1.1.1.122). Catalysed by D-threo-aldose 1-dehydrogenase: A9D14_16950.
  D-Glucuronolactone <=> D-Glucarate. D-Glucuronolactone + NAD+ + 2 H2O <=> D-Glucarate + NADH + H+ (R02957, EC 1.2.1.3). Catalysed by aldehyde dehydrogenase (NAD+): A9D14_14490.
  2,5-Dioxopentanoate <=> 2-Oxoglutarate. 2,5-Dioxopentanoate + NADP+ + H2O <=> 2-Oxoglutarate + NADPH + H+ (R00264, EC 1.2.1.26, 1.2.1.3). Catalysed by aldehyde dehydrogenase (NAD+): A9D14_14490; 2,5-dioxopentanoate dehydrogenase: A9D14_05820.

Compounds on the reference map, across all species:
Pyruvate; 2-Oxoglutarate; UDP-glucose; Ascorbate; GDP-mannose; myo-Inositol; UDP-glucuronate; D-Glucuronate; D-Arabinose; D-Xylulose 5-phosphate; L-Arabinose; D-Galacturonate; 2,5-Dioxopentanoate; L-Arabinonate; D-Tagaturonate; UDP-D-galacturonate; 3-Dehydro-L-gulonate; D-Arabinono-1,4-lactone; 5-Dehydro-4-deoxy-D-glucarate; 2-Dehydro-3-deoxy-L-arabinonate; L-Gulonate; D-Glucarate; D-Arabinonate; D-Galactarate; L-Gulono-1,4-lactone; Monodehydroascorbate; L-Ribulose 5-phosphate; L-Arabinono-1,4-lactone; L-Galactono-1,4-lactone; 2-Hydroxy-3-oxopropanoate; Threonate; L-Galactose; GDP-L-galactose; D-Glucuronolactone; beta-D-Glucuronoside; 3-Dehydro-L-threonate; L-xylo-Hexulonolactone; L-Xylulose 5-phosphate; 2-Dehydro-3-deoxy-D-xylonate; 2-Dehydro-3-deoxy-D-glucarate; 1-Phospho-alpha-D-galacturonate; (4R,5S)-4,5,6-Trihydroxy-2,3-dioxohexanoate; D-Glucuronate 1-phosphate; L-Xylonate; L-Lyxonate; Dehydroascorbate; Dehydro-D-arabinono-1,4-lactone; 3-Dehydro-L-gulonate 6-phosphate; L-Gulose; L-Gulose 1-phosphate; GDP-L-gulose; beta-L-Galactose 1-phosphate; L-Galactonate; L-Ascorbate 6-phosphate; D-Galactaro-1,5-lactone; D-Galactaro-1,4-lactone; L-Galactono-1,5-lactone

Related pathways:
  Citrate cycle (TCA cycle); Pentose and glucuronate interconversions; Fructose and mannose metabolism; Amino sugar and nucleotide sugar metabolism; Glyoxylate and dicarboxylate metabolism
